Organism: Aquibacillus halophilus. Proteins placed by automatic annotation (unreviewed entries).

Sub-pathway: glutaryl-CoA from L-lysine
Step 6 of 6: dihydrolipoyllysine-residue succinyltransferase (EC 2.3.1.61). Genes: odhB (GH741_21145, A0A6A8DPX6)
  N(6)-[(R)-dihydrolipoyl]-L-lysyl-[protein] + succinyl-CoA = N(6)-[(R)-S(8)-succinyldihydrolipoyl]-L-lysyl-[protein] + CoA [RHEA:15213]

Pathway: L-lysine degradation via saccharopine pathway (amino-acid degradation) in Aquibacillus halophilus.
